# Acarbose and validamycin biosynthesis - Planococcus kocurii
KEGG pathway pku00525
Organism: Planococcus kocurii (Prokaryotes > Bacteria > Bacilli > Planococcus)
Genes are placed on KEGG's reference pathway by orthology. The organism may not use every step.
Class: Metabolism > Biosynthesis of other secondary metabolites

## Reactions
D-Glucose 1-phosphate => dTDP-glucose. dTTP + D-Glucose 1-phosphate <=> Diphosphate + dTDP-glucose (R02328, EC 2.7.7.24). Catalysed by glucose-1-phosphate thymidylyltransferase: AUO94_04400.
dTDP-glucose => dTDP-4-oxo-6-deoxy-D-glucose. dTDP-glucose <=> dTDP-4-oxo-6-deoxy-D-glucose + H2O (R06513, EC 4.2.1.46). Catalysed by dTDP-glucose 4,6-dehydratase: AUO94_04405, AUO94_03990.
